Sulfoquinovose metabolism - Monoraphidium neglectum
KEGG pathway mng00566
Organism: Monoraphidium neglectum (Eukaryotes > Plants > Green algae > Chlorophyceae)
Derived from the reference map by orthology, which does not show that the pathway is active here.

Sulfoquinovosyldiacylglycerol (SQDG) biosynthesis, glucose-1P => SQDG (module M01048, complete in this genome)
1) D-Glucose 1-phosphate => UDP-glucose. UTP + D-Glucose 1-phosphate <=> Diphosphate + UDP-glucose (R00289, EC 2.7.7.9). Catalysed by UTP---glucose-1-phosphate uridylyltransferase: MNEG_10792.
2) UDP-glucose => UDP-6-sulfoquinovose. UDP-glucose + Sulfite <=> UDP-6-sulfoquinovose + H2O (R05775, EC 3.13.1.1). Catalysed by UDP-sulfoquinovose synthase: MNEG_13380.
3) UDP-6-sulfoquinovose + 1,2-Diacyl-sn-glycerol => Sulfoquinovosyldiacylglycerol. UDP-6-sulfoquinovose + 1,2-Diacyl-sn-glycerol <=> Sulfoquinovosyldiacylglycerol + UDP (R06867). Catalysed by sulfoquinovosyltransferase: MNEG_0303, MNEG_4982, MNEG_9681.

Further reactions
- (2R)-3-Sulfolactate <=> 3-Sulfopyruvate. (2R)-3-Sulfolactate + NAD+ <=> 3-Sulfopyruvate + NADH + H+ (R07136, EC 1.1.1.37). Catalysed by malate dehydrogenase: MNEG_15954; malate dehydrogenase: MNEG_4763, MNEG_7251.

Modules complete in this genome
- Sulfoquinovosyldiacylglycerol (SQDG) biosynthesis, glucose-1P => SQDG (M01048)
